# D-Amino acid metabolism - Faecalibacterium wellingii
KEGG pathway fah00470
Organism: Faecalibacterium wellingii (Prokaryotes > Bacteria > Clostridia > Faecalibacterium)
The steps and any description are KEGG's general ones. This genome's genes are matched to them by orthology.
Only part of this genome's gene assignments is listed here.
Class: Metabolism > Metabolism of other amino acids

[Reactions]
- L-Alanine <=> D-Alanine (R00401, EC 5.1.1.1). Catalysed by alanine racemase: alr (MTP37_12255).
- D-Glutamate => UDP-N-acetylmuramoyl-L-alanyl-D-glutamate. ATP + UDP-N-acetylmuramoyl-L-alanine + D-Glutamate <=> ADP + Orthophosphate + UDP-N-acetylmuramoyl-L-alanyl-D-glutamate (R02783, EC 6.3.2.9). Catalysed by UDP-N-acetylmuramoylalanine--D-glutamate ligase: murD (MTP37_07470).
- L-Glutamate <=> D-Glutamate (R00260, EC 5.1.1.3). Catalysed by glutamate racemase: murI (MTP37_10195).
- LL-2,6-Diaminoheptanedioate <=> meso-2,6-Diaminoheptanedioate (R02735, EC 5.1.1.7). Catalysed by diaminopimelate epimerase: dapF (MTP37_09200).
